# Solute transport > carrier-mediated transport > APC superfamily > AAAP family > solute transporter (AAAP)

Organism: Populus trichocarpa
Source: MapMan bin assignment (PLAZA 5.0)

Genes assigned to this bin (19):
LOC7464604, LOC7494940, LOC18097651, LOC7492937, LOC18096680, Potri.002G233100, LOC18099815, LOC7462015, LOC7466187, LOC18107457, LOC7468814, LOC7463447, LOC7461621, LOC7482477, LOC7472632, LOC7498172, LOC7473026, Potri.010G136601, LOC7482478

Identifier: 24.2.3.4.7
Parent bin: Solute transport > carrier-mediated transport > APC superfamily > AAAP family
